D-glucarate degradation in Kaustia mangrovi

Class: Carbohydrate acid metabolism. Proteins placed by automatic annotation (unreviewed entries).

Sub-pathway: 2,5-dioxopentanoate from D-glucarate
Step 2 of 2: 5-dehydro-4-deoxyglucarate dehydratase (EC 4.2.1.41). Genes: kdgD (HW532_00720, A0A7S8C100)
  5-dehydro-4-deoxy-D-glucarate + H(+) = 2,5-dioxopentanoate + CO2 + H2O [RHEA:24608]
